EMBL GEMs Knoellia sinensis KCTC 19936: PHAs Metabolism
Organism: Knoellia sinensis KCTC 19936
6 reactions and 1 gene.
The model file names no subsystems; reactions are grouped by the subsystem or pathway that their identifiers have in BiGG, VMH, KEGG or MetaCyc, so a group may be only a fragment of its pathway.

1. 3 Hydroxyacyl ACPCoA Transacylase (3HAACOAT120)
   (R)-3-Hydroxydodecanoyl-[acyl-carrier protein] + CoA <=> Acyl carrier protein + (R)-3-Hydroxydodecanoyl-CoA  (cytosol)

2. 3 Hydroxyacyl ACPCoA Transacylase (3HAACOAT140)
   (R)-3-Hydroxytetradecanoyl-[acyl-carrier protein] + CoA <=> Acyl carrier protein + (R)-3-hydroxytetradecanoyl-coa  (cytosol)

3. 3 Hydroxyacyl ACPCoA Transacylase (3HAACOAT80)
   (R)-3-Hydroxyoctanoyl-[acyl-carrier protein] + CoA <=> Acyl carrier protein + (R)-Hydroxyoctanoyl-CoA  (cytosol)

4. 3R  3 Hydroxyacyl CoANADP oxidoreductase (RHACOAR80), EC 1.1.1.36
   3-Oxooctanoyl-CoA + H+ + NADPH <=> NADP+ + (R)-Hydroxyoctanoyl-CoA  (cytosol)
   Genes: WP_035911145.1

5. 3R  3 Hydroxyacyl CoANADP oxidoreductase (RHACOAR140), EC 1.1.1.36
   3-Oxotetradecanoyl-CoA + H+ + NADPH <=> NADP+ + (R)-3-hydroxytetradecanoyl-coa  (cytosol)
   Genes: WP_035911145.1

6. R  Hydroxyacyl CoANADP oxidoreductase (RHACOAR120)
   3-Oxododecanoyl-CoA + H+ + NADPH <=> NADP+ + (R)-3-Hydroxydodecanoyl-CoA  (cytosol)
   Genes: WP_035911145.1